Thiamine metabolism in Ralstonia sp 5 7 47FAA
Subsystem of AGORA2 Ralstonia sp 5 7 47FAA, a genome-scale metabolic model of Ralstonia sp 5 7 47FAA, version 2.01. It holds 12 reactions and 14 genes.

- 5-amino-1-(5-phospho-D-ribosyl)imidazole + H2O -> 4-Amino-5-hydroxymethyl-2-methylpyrimidine + glycolaldehyde + 0.5 O2 + phosphate in the cytosol. 4-amino-5-hydroxymethyl-2-methylpyrimidine synthetase, encoded by 658664.3.peg.1900.
- 4-Amino-5-hydroxymethyl-2-methylpyrimidine + ATP -> 4-Amino-2-methyl-5-phosphomethylpyrimidine + ADP + H+ in the cytosol. hydroxymethylpyrimidine kinase (ATP) (EC 2.7.1.49), encoded by 658664.3.peg.1891.
- 4-Amino-2-methyl-5-phosphomethylpyrimidine + ATP -> 2-Methyl-4-amino-5-hydroxymethylpyrimidine diphosphate + ADP in the cytosol. phosphomethylpyrimidine kinase (EC 2.7.4.7), encoded by 658664.3.1891_18.peg.
- 2-Methyl-4-amino-5-hydroxymethylpyrimidine diphosphate + 4-Methyl-5-(2-phosphoethyl)-thiazole + H+ -> Diphosphate + Thiamin monophosphate in the cytosol. thiamine-phosphate diphosphorylase (EC 2.5.1.3), encoded by 658664.3.peg.1896.
- ATP + Thiamin monophosphate -> ADP + Thiamine diphosphate in the cytosol. thiamine-phosphate kinase (EC 2.7.4.16), encoded by 658664.3.peg.4586.
- 2-Methyl-4-amino-5-hydroxymethylpyrimidine diphosphate + 4-Methyl-5-[2-(phosphonooxy)ethyl]-1,3-thiazole-2-carboxylate + 2 H+ <-> CO2 + Diphosphate + Thiamin monophosphate in the cytosol. Thiamine-phosphate diphosphorylase, encoded by 658664.3.1896_5.peg.
- 5-amino-1-(5-phospho-D-ribosyl)imidazole + H2O + NAD+ -> 4-Amino-2-methyl-5-phosphomethylpyrimidine + 2 Formate + 3 H+ + NADH in the cytosol. 4-amino-2-methyl-5-phosphomethylpyrimidine synthetase, encoded by 658664.3.peg.1900.
- Glycine + O2 -> Hydrogen peroxide + Iminoglycine in the cytosol. Glycine oxidase (EC 1.4.3.19), encoded by 658664.3.1899.peg.
- 1-deoxy-D-xylulose 5-phosphate + Iminoglycine + Thiocarboxy-[ThiS protein] <-> 2-[(2R,5Z)-2-Carboxy-4-methylthiazol-5(2H)-ylidene]ethyl phosphate + 2 H2O + H+ + [ThiS protein] in the cytosol. Thiazole synthase, encoded by 658664.3.1897.peg.
- Glycine + H2O + O2 -> glyoxylate + Hydrogen peroxide + Ammonium in the cytosol. GLYO1, encoded by 658664.3.peg.1899.
- H2O + O2 + Sarcosine -> glyoxylate + Hydrogen peroxide + methylammonium in the cytosol. sarcosine:oxygen oxidoreductase (deaminating), no gene assigned.
- ATP + L-cysteine + 1-deoxy-D-xylulose 5-phosphate + L-tyrosine -> 4-Hydroxy-benzyl alcohol + 4-Methyl-5-(2-phosphoethyl)-thiazole + L-alanine + AMP + CO2 + H2O + H+ + Diphosphate in the cytosol. thiazole phosphate synthesis, encoded by (658664.3.peg.1564 and 658664.3.peg.1897 and 658664.3.peg.1898 and 658664.3.peg.3966) or (658664.3.peg.1564 and 658664.3.peg.1897 and 658664.3.peg.1898 and 658664.3.peg.549).